MapMan bin: Secondary metabolism > phenolics > flavonoid biosynthesis > flavonol glycosides > flavonol-3-O-rhamnosyltransferase
Species: Saccharum spontaneum
Database: MapMan bin assignment (PLAZA 5.0)
Identifier: 9.2.2.7.2
Parent bin: Secondary metabolism > phenolics > flavonoid biosynthesis > flavonol glycosides

Genes assigned to this bin (5):
Sspon.02G0003650-1A, Sspon.02G0003650-2C, Sspon.08G0012530-1A, Sspon.08G0012530-2C, Sspon.08G0012530-3D
